# Cell cycle organisation > cell cycle control > regulation > regulatory kinase (WEE1)

Organism: Sorghum bicolor
Source: MapMan bin assignment (PLAZA 5.0)

Genes assigned to this bin (1):
- LOC8069939 (wee1-like protein kinase)

Identifier: 13.1.2.4
Parent bin: Cell cycle organisation > cell cycle control > regulation
